MapMan bin: Solute transport > channels > CorA family > metal cation transporter (MRS/MGT)
Species: Eragrostis curvula
Database: MapMan bin assignment (PLAZA 5.0)
Identifier: 24.3.3.1
Parent bin: Solute transport > channels > CorA family

Genes assigned to this bin (12):
EJB05_55288, EJB05_08091, EJB05_28458, EJB05_05153, EJB05_38871, EJB05_23512, EJB05_37950, EJB05_41748, EJB05_18318, EJB05_18019, EJB05_40854, EJB05_04568
